Organism: Campylobacter pinnipediorum subsp. caledonicus. Proteins placed by automatic annotation (unreviewed entries).

Sub-pathway: CO(2) and NH(3) from urea (urease route)
Step 1 of 1: urease (EC 3.5.1.5). Genes: ureC (CPIN18021_0525, A0A1S6U6I5), ureB2 (CPIN18021_0526, A0A1S6U6P1), ureA2 (CPIN18021_0527, A0A1S6U6Q5)
  urea + 2 H2O + H(+) = hydrogencarbonate + 2 NH4(+) [RHEA:20557]

Pathway: urea degradation (nitrogen metabolism) in Campylobacter pinnipediorum subsp. caledonicus.
